Riboflavin metabolism - Lederbergia lenta
KEGG pathway blen00740
Organism: Lederbergia lenta (Prokaryotes > Bacteria > Bacilli > Lederbergia)
Genes are placed on KEGG's reference pathway by orthology. The organism may not use every step.
Class: Metabolism > Metabolism of cofactors and vitamins

[Riboflavin biosynthesis, plants and bacteria, GTP => riboflavin/FMN/FAD (module M00125, partly present)]
1) GTP => 2,5-Diamino-6-(5-phospho-D-ribosylamino)pyrimidin-4(3H)-one. GTP + 4 H2O <=> Formate + 2,5-Diamino-6-(5-phospho-D-ribosylamino)pyrimidin-4(3H)-one + 2 Orthophosphate (R00425, EC 3.5.4.25). Catalysed by 3,4-dihydroxy 2-butanone 4-phosphate synthase / GTP cyclohydrolase II: ribAB (NCTC4824_03064).
2) 2,5-Diamino-6-(5-phospho-D-ribosylamino)pyrimidin-4(3H)-one => 5-Amino-6-(5'-phosphoribosylamino)uracil. 2,5-Diamino-6-(5-phospho-D-ribosylamino)pyrimidin-4(3H)-one + H2O <=> 5-Amino-6-(5'-phosphoribosylamino)uracil + Ammonia (R03459, EC 3.5.4.26). Catalysed by diaminohydroxyphosphoribosylaminopyrimidine deaminase / 5-amino-6-(5-phosphoribosylamino)uracil reductase: ribD (NCTC4824_03066).
3) 5-Amino-6-(5'-phosphoribosylamino)uracil => 5-Amino-6-(5'-phospho-D-ribitylamino)uracil. 5-Amino-6-(5'-phospho-D-ribitylamino)uracil + NADP+ <=> 5-Amino-6-(5'-phosphoribosylamino)uracil + NADPH + H+ (R03458, EC 1.1.1.193). Catalysed by diaminohydroxyphosphoribosylaminopyrimidine deaminase / 5-amino-6-(5-phosphoribosylamino)uracil reductase: ribD.
4) 5-Amino-6-(5'-phospho-D-ribitylamino)uracil => 5-Amino-6-(1-D-ribitylamino)uracil. Reaction R07280. No gene is listed for this step.
5) New starting compound: D-Ribulose 5-phosphate => L-3,4-Dihydroxybutan-2-one 4-phosphate. D-Ribulose 5-phosphate <=> L-3,4-Dihydroxybutan-2-one 4-phosphate + Formate (R07281, EC 4.1.99.12). Catalysed by 3,4-dihydroxy 2-butanone 4-phosphate synthase / GTP cyclohydrolase II: ribAB.
6) 5-Amino-6-(1-D-ribitylamino)uracil + L-3,4-Dihydroxybutan-2-one 4-phosphate => 6,7-Dimethyl-8-(D-ribityl)lumazine. 5-Amino-6-(1-D-ribitylamino)uracil + L-3,4-Dihydroxybutan-2-one 4-phosphate <=> 6,7-Dimethyl-8-(D-ribityl)lumazine + 2 H2O + Orthophosphate (R04457, EC 2.5.1.78). Catalysed by 6,7-dimethyl-8-ribityllumazine synthase: ribH (NCTC4824_03063).
7) 6,7-Dimethyl-8-(D-ribityl)lumazine => Riboflavin. 2 6,7-Dimethyl-8-(D-ribityl)lumazine <=> Riboflavin + 5-Amino-6-(1-D-ribitylamino)uracil (R00066, EC 2.5.1.9). Catalysed by riboflavin synthase: ribE (NCTC4824_03065).
8) Riboflavin => FMN. ATP + Riboflavin <=> ADP + FMN (R00549, EC 2.7.1.26). Catalysed by riboflavin kinase / FMN adenylyltransferase: ribF (NCTC4824_02622).
9) FMN => FAD. ATP + FMN <=> Diphosphate + FAD (R00161, EC 2.7.7.2). Catalysed by riboflavin kinase / FMN adenylyltransferase: ribF.

[Further reactions]
* FMN => Reduced FMN. Reduced FMN + NADP+ <=> FMN + NADPH + H+ (R05706, EC 1.5.1.38). Catalysed by FMN reductase: ssuE_1 (NCTC4824_01457), ssuE_2 (NCTC4824_02514).
* Dimethylallyl diphosphate => Dimethylallyl phosphate. Dimethylallyl diphosphate + H2O <=> Dimethylallyl phosphate + Orthophosphate (R12896, EC 3.6.1.-). Catalysed by ADP-ribose diphosphatase: nudF (NCTC4824_01846).
* Prenol => Dimethylallyl phosphate. Prenol + ATP <=> Dimethylallyl phosphate + ADP (R12897, EC 2.7.1.-). Catalysed by hydroxyethylthiazole kinase: thiM (NCTC4824_02204).
